# DNA replication - Komagataeibacter nataicola
KEGG pathway kna03030
Organism: Komagataeibacter nataicola (Prokaryotes > Bacteria > Alphaproteobacteria > Komagataeibacter)
Genes are placed on KEGG's reference pathway by orthology. The organism may not use every step.
Class: Genetic Information Processing > Replication and repair

## Genes
* B0W47_07035: DNA polymerase III subunit epsilon [K02342; EC 2.7.7.7]
* B0W47_14755: DNA polymerase III subunit epsilon [K02342; EC 2.7.7.7]
* B0W47_03980: DNA polymerase III subunit alpha [K02337; EC 2.7.7.7]
* B0W47_05315: DNA polymerase III subunit gamma/tau [K02343; EC 2.7.7.7]
* B0W47_03095: DNA polymerase III subunit delta' [K02341; EC 2.7.7.7]
* B0W47_11935: DNA polymerase III subunit delta [K02340; EC 2.7.7.7]
* B0W47_04660: DNA polymerase III subunit chi [K02339; EC 2.7.7.7]
* B0W47_14660: DNA polymerase III subunit beta [K02338; EC 2.7.7.7]
* B0W47_02505: replicative DNA helicase [K02314; EC 5.6.2.3]
* B0W47_04755: DNA primase [K02316; EC 2.7.7.101]
* B0W47_00580: single-stranded DNA-binding protein [K03111]
* B0W47_12275: single-stranded DNA-binding protein [K03111]
* B0W47_05655: single-stranded DNA-binding protein [K03111]
* B0W47_04385: ribonuclease HI [K03469; EC 3.1.26.4]
* B0W47_04880: ribonuclease HII [K03470; EC 3.1.26.4]
* B0W47_10370: DNA polymerase I [K02335; EC 2.7.7.7]
* B0W47_03735: DNA ligase (NAD(+)) LigA [K01972; EC 6.5.1.2]
